# Pyrimidine metabolism - Brevundimonas staleyi
KEGG pathway bsta00240
Organism: Brevundimonas staleyi (Prokaryotes > Bacteria > Alphaproteobacteria > Brevundimonas)
Derived from the reference map by orthology, which does not show that the pathway is active here.
Class: Metabolism > Nucleotide metabolism

[Pyrimidine deoxyribonucleotide biosynthesis, UDP => dTTP (module M00938, complete in this genome)]
(1) UDP => dUDP. dUDP + Thioredoxin disulfide + H2O <=> Thioredoxin + UDP (R02018, EC 1.17.4.1). Catalysed by ribonucleoside-diphosphate reductase alpha chain: ACETK8_00135, ACETK8_09495; ribonucleoside-diphosphate reductase beta chain: ACETK8_00215.
(2) dUDP <=> dUTP. ATP + dUDP <=> ADP + dUTP (R02331, EC 2.7.4.6). Catalysed by nucleoside-diphosphate kinase: ndk (ACETK8_09415).
(3) dUTP => dUMP. dUTP + H2O <=> dUMP + Diphosphate (R02100, EC 3.6.1.23). Catalysed by dUTP diphosphatase: dut (ACETK8_02195).
(4) dUMP => dTMP. dUMP + 5,10-Methylenetetrahydrofolate <=> Dihydrofolate + dTMP (R02101, EC 2.1.1.45). Catalysed by thymidylate synthase: ACETK8_09965.
(5) dTMP => dTDP. ATP + dTMP <=> ADP + dTDP (R02094, EC 2.7.4.9). Catalysed by dTMP kinase: tmk (ACETK8_11480).
(6) dTDP <=> dTTP. ATP + dTDP <=> ADP + dTTP (R02093, EC 2.7.4.6). Catalysed by nucleoside-diphosphate kinase: ndk.

[Pyrimidine ribonucleotide biosynthesis, UMP => UDP/UTP,CDP/CTP (module M00052, complete in this genome)]
(1) UMP <=> UDP. ATP + UMP <=> ADP + UDP (R00158, EC 2.7.4.22). Catalysed by uridylate kinase: pyrH (ACETK8_11655).
(2) UDP <=> UTP. ATP + UDP <=> ADP + UTP (R00156, EC 2.7.4.6). Catalysed by nucleoside-diphosphate kinase: ndk.
(3) UTP => CTP. ATP + UTP + Ammonia <=> ADP + Orthophosphate + CTP (R00571, EC 6.3.4.2). Catalysed by CTP synthase: ACETK8_11505. Alternatively: ATP + UTP + L-Glutamine + H2O <=> ADP + Orthophosphate + CTP + L-Glutamate (R00573, EC 6.3.4.2). Catalysed by CTP synthase: ACETK8_11505.
(4) CTP <=> CDP. ATP + CDP <=> ADP + CTP (R00570, EC 2.7.4.6). Catalysed by nucleoside-diphosphate kinase: ndk.

[Deoxyribonucleotide biosynthesis, ADP/GDP/CDP/UDP => dATP/dGTP/dCTP/dUTP (module M00053, complete in this genome)]
(1) ADP => dADP. dADP + Thioredoxin disulfide + H2O <=> Thioredoxin + ADP (R02017, EC 1.17.4.1). Catalysed by ribonucleoside-diphosphate reductase alpha chain: ACETK8_00135, ACETK8_09495; ribonucleoside-diphosphate reductase beta chain: ACETK8_00215.
(2) dADP => dATP. ATP + dADP <=> ADP + dATP (R01137, EC 2.7.4.6). Catalysed by nucleoside-diphosphate kinase: ndk.
(3) New starting compound: GDP => dGDP. dGDP + Thioredoxin disulfide + H2O <=> GDP + Thioredoxin (R02019, EC 1.17.4.1). Catalysed by ribonucleoside-diphosphate reductase alpha chain: ACETK8_00135, ACETK8_09495; ribonucleoside-diphosphate reductase beta chain: ACETK8_00215.
(4) dGDP => dGTP. ATP + dGDP <=> ADP + dGTP (R01857, EC 2.7.4.6). Catalysed by nucleoside-diphosphate kinase: ndk.
(5) New starting compound: CDP => dCDP. dCDP + Thioredoxin disulfide + H2O <=> Thioredoxin + CDP (R02024, EC 1.17.4.1). Catalysed by ribonucleoside-diphosphate reductase alpha chain: ACETK8_00135, ACETK8_09495; ribonucleoside-diphosphate reductase beta chain: ACETK8_00215.
(6) dCDP <=> dCTP. ATP + dCDP <=> ADP + dCTP (R02326, EC 2.7.4.6). Catalysed by nucleoside-diphosphate kinase: ndk.
(7) New starting compound: UDP => dUDP. Reaction R02018 (ACETK8_00135, ACETK8_09495, ACETK8_00215), as in step 1 of module M00938.
(8) dUDP <=> dUTP. Reaction R02331 (ndk), as in step 2 of module M00938.

[De novo pyrimidine biosynthesis, glutamine (+ PRPP) => UMP (module M00051, partly present)]
(1) L-Glutamine => Carbamoyl phosphate. 2 ATP + L-Glutamine + HCO3- + H2O <=> 2 ADP + Orthophosphate + L-Glutamate + Carbamoyl phosphate (R00575, EC 6.3.5.5). Catalysed by carbamoyl-phosphate synthase large subunit: carB (ACETK8_18340); carbamoyl-phosphate synthase small subunit: carA (ACETK8_18325).
(2) Carbamoyl phosphate => N-Carbamoyl-L-aspartate. Carbamoyl phosphate + L-Aspartate <=> Orthophosphate + N-Carbamoyl-L-aspartate (R01397, EC 2.1.3.2). Catalysed by aspartate carbamoyltransferase catalytic subunit: ACETK8_09395.
(3) N-Carbamoyl-L-aspartate <=> (S)-Dihydroorotate. (S)-Dihydroorotate + H2O <=> N-Carbamoyl-L-aspartate (R01993, EC 3.5.2.3). Catalysed by dihydroorotase: pyrC (ACETK8_09400), ACETK8_17690.
(4) (S)-Dihydroorotate <=> Orotate. (S)-Dihydroorotate + Quinone <=> Orotate + Hydroquinone (R01868, EC 1.3.5.2). Catalysed by dihydroorotate dehydrogenase: ACETK8_18960.
(5) Orotate + 5-Phospho-alpha-D-ribose 1-diphosphate <=> Orotidine 5'-phosphate. Orotidine 5'-phosphate + Diphosphate <=> Orotate + 5-Phospho-alpha-D-ribose 1-diphosphate (R01870, EC 2.4.2.10). Catalysed by orotate phosphoribosyltransferase: pyrE (ACETK8_13950).
(6) Orotidine 5'-phosphate => UMP. Orotidine 5'-phosphate <=> UMP + CO2 (R00965, EC 4.1.1.23). Catalysed by orotidine-5'-phosphate decarboxylase: pyrF (ACETK8_01285).

[Pyrimidine degradation, uracil => 3-hydroxypropanoate (module M00939, partly present)]
(1) Uracil => (Z)-3-Ureidoacrylate peracid. Uracil + Reduced FMN + Oxygen <=> (Z)-3-Ureidoacrylate peracid + FMN (R09936, EC 1.14.99.46). Catalysed by pyrimidine oxygenase: rutA (ACETK8_17495).
(2) (Z)-3-Ureidoacrylate peracid => (Z)-3-Peroxyaminoacrylate. (Z)-3-Ureidoacrylate peracid + H2O <=> (Z)-3-Peroxyaminoacrylate + Carbamate (R09947, EC 3.5.1.110). Catalysed by ureidoacrylate peracid hydrolase: rutB (ACETK8_17475).
(3) (Z)-3-Peroxyaminoacrylate <=> Aminoacrylate (R09982). Catalysed by aminoacrylate peracid reductase: rutC (ACETK8_17480).
(4) Aminoacrylate => 3-Oxopropanoate. Aminoacrylate + H2O <=> 3-Oxopropanoate + Ammonia (R09983, EC 3.5.1.-). Catalysed by aminoacrylate hydrolase: rutD (ACETK8_17490).
(5) 3-Oxopropanoate => 3-Hydroxypropanoate. 3-Hydroxypropanoate + NADP+ <=> 3-Oxopropanoate + NADPH + H+ (R09289, EC 1.1.1.-). Catalysed by 3-hydroxypropanoate dehydrogenase: ACETK8_18925.

[Further reactions]
- UMP => Uridine. UMP + H2O <=> Uridine + Orthophosphate (R00963, EC 3.1.3.5). Catalysed by 5'/3'-nucleotidase: surE (ACETK8_12765).
- Uridine => UMP. ATP + Uridine <=> ADP + UMP (R00964, EC 2.7.1.48). Catalysed by uridine kinase: udk (ACETK8_07205).
- Uridine => UMP. UTP + Uridine <=> UDP + UMP (R00967). Catalysed by uridine kinase: udk.
- Uridine => UMP. GTP + Uridine <=> GDP + UMP (R00968, EC 2.7.1.48). Catalysed by uridine kinase: udk.
- Uridine => UMP. ITP + Uridine <=> IDP + UMP (R00970). Catalysed by uridine kinase: udk.
- Uridine => UMP. dGTP + Uridine <=> dGDP + UMP (R01880). Catalysed by uridine kinase: udk.
- Uridine => UMP. dTTP + Uridine <=> dTDP + UMP (R02097). Catalysed by uridine kinase: udk.
- Uridine => UMP. dCTP + Uridine <=> dCDP + UMP (R02327). Catalysed by uridine kinase: udk.
- Uridine => UMP. dUTP + Uridine <=> dUDP + UMP (R02332). Catalysed by uridine kinase: udk.
- dUMP => dUDP. ATP + dUMP <=> ADP + dUDP (R02098, EC 2.7.4.9). Catalysed by dTMP kinase: tmk.
- dUMP => Deoxyuridine. dUMP + H2O <=> Deoxyuridine + Orthophosphate (R02102, EC 3.1.3.5, 3.1.3.89). Catalysed by 5'/3'-nucleotidase: surE; 5'-nucleotidase: ACETK8_08195.
- dTMP => Thymidine. dTMP + H2O <=> Thymidine + Orthophosphate (R01569, EC 3.1.3.5, 3.1.3.89). Catalysed by 5'/3'-nucleotidase: surE; 5'-nucleotidase: ACETK8_08195.
- dTTP => dTMP. dTTP + H2O <=> dTMP + Diphosphate (R11323, EC 3.6.1.9, 3.6.1.-). Catalysed by nucleoside triphosphate diphosphatase: mazG (ACETK8_11315); nucleoside triphosphate pyrophosphatase: ACETK8_02080, ACETK8_08405.
- Ureidoacrylate => Aminoacrylate + Carbamate. Ureidoacrylate + H2O <=> Aminoacrylate + Carbamate (R09980, EC 3.5.1.110). Catalysed by ureidoacrylate peracid hydrolase: rutB.
- UTP => UMP. UTP + H2O <=> UMP + Diphosphate (R00662, EC 3.6.1.9, 3.6.1.-). Catalysed by nucleoside triphosphate diphosphatase: mazG; nucleoside triphosphate pyrophosphatase: ACETK8_02080, ACETK8_08405.
- CTP => CMP. CTP + H2O <=> CMP + Diphosphate (R00515, EC 3.6.1.9, 3.6.1.-). Catalysed by nucleoside triphosphate diphosphatase: mazG; nucleoside triphosphate pyrophosphatase: ACETK8_02080, ACETK8_08405.
- Cytidine => CMP. ATP + Cytidine <=> ADP + CMP (R00513, EC 2.7.1.48). Catalysed by uridine kinase: udk.
- CMP => Cytidine. CMP + H2O <=> Cytidine + Orthophosphate (R00511, EC 3.1.3.5). Catalysed by 5'/3'-nucleotidase: surE.
- Cytidine => CMP. UTP + Cytidine <=> UDP + CMP (R00516). Catalysed by uridine kinase: udk.
- CMP <=> CDP. ATP + CMP <=> ADP + CDP (R00512, EC 2.7.4.25). Catalysed by CMP/dCMP kinase: cmk (ACETK8_19125).
- dCMP => Deoxycytidine. dCMP + H2O <=> Deoxycytidine + Orthophosphate (R01664, EC 3.1.3.5, 3.1.3.89). Catalysed by 5'/3'-nucleotidase: surE; 5'-nucleotidase: ACETK8_08195.
- dCMP <=> dCDP. ATP + dCMP <=> ADP + dCDP (R01665, EC 2.7.4.25). Catalysed by CMP/dCMP kinase: cmk.
- 2'-Deoxy-5-hydroxymethylcytidine-5'-diphosphate => 2'-Deoxy-5-hydroxymethylcytidine-5'-triphosphate. 2'-Deoxy-5-hydroxymethylcytidine-5'-diphosphate + ATP <=> 2'-Deoxy-5-hydroxymethylcytidine-5'-triphosphate + ADP (R00139, EC 2.7.4.6). Catalysed by nucleoside-diphosphate kinase: ndk.
- dCTP => dUTP. dCTP + H2O <=> dUTP + Ammonia (R02325, EC 3.5.4.13). Catalysed by dCTP deaminase: ACETK8_10060, ACETK8_19640.
- Cytidine => CMP. GTP + Cytidine <=> GDP + CMP (R00517, EC 2.7.1.48). Catalysed by uridine kinase: udk.
- Cytidine => CMP. dATP + Cytidine <=> dADP + CMP (R01548). Catalysed by uridine kinase: udk.
- Cytidine => CMP. dGTP + Cytidine <=> dGDP + CMP (R02091). Catalysed by uridine kinase: udk.
- Cytidine => CMP. dCTP + Cytidine <=> dCDP + CMP (R02371). Catalysed by uridine kinase: udk.
- Cytidine => CMP. dUTP + Cytidine <=> dUDP + CMP (R02372). Catalysed by uridine kinase: udk.
- 2',3'-Cyclic UMP => 3'-UMP. 2',3'-Cyclic UMP + H2O <=> 3'-UMP (R03538, EC 3.1.4.16). Catalysed by 2',3'-cyclic-nucleotide 2'-phosphodiesterase: ACETK8_16925.
- 3'-UMP => Uridine. 3'-UMP + H2O <=> Uridine + Orthophosphate (R01877, EC 3.1.3.6). Catalysed by 5'/3'-nucleotidase: surE.
- 2',3'-Cyclic CMP => 3'-CMP. 2',3'-Cyclic CMP + H2O <=> 3'-CMP (R03929, EC 3.1.4.16). Catalysed by 2',3'-cyclic-nucleotide 2'-phosphodiesterase: ACETK8_16925.
- 3'-CMP => Cytidine. 3'-CMP + H2O <=> Cytidine + Orthophosphate (R02370, EC 3.1.3.6). Catalysed by 5'/3'-nucleotidase: surE.

[Modules complete in this genome]
- Pyrimidine ribonucleotide biosynthesis, UMP => UDP/UTP,CDP/CTP (M00052)
- Deoxyribonucleotide biosynthesis, ADP/GDP/CDP/UDP => dATP/dGTP/dCTP/dUTP (M00053)
- Pyrimidine deoxyribonucleotide biosynthesis, UDP => dTTP (M00938)
